Aminoacyl-tRNA biosynthesis - Zophobihabitans entericus
KEGG pathway orb00970
Organism: Zophobihabitans entericus (Prokaryotes > Bacteria > other Gammaproteobacteria > Zophobihabitans)
Derived from the reference map by orthology, which does not show that the pathway is active here.
Class: Genetic Information Processing > Translation

## Reactions
- L-Tyrosine => L-Tyrosyl-tRNA(Tyr). ATP + L-Tyrosine + tRNA(Tyr) <=> AMP + Diphosphate + L-Tyrosyl-tRNA(Tyr) (R02918, EC 6.1.1.1). Catalysed by tyrosyl-tRNA synthetase: tyrS (IPMB12_03030).
- L-Alanine => L-Alanyl-tRNA. ATP + L-Alanine + tRNA(Ala) <=> AMP + Diphosphate + L-Alanyl-tRNA (R03038, EC 6.1.1.7). Catalysed by alanyl-tRNA synthetase: alaS (IPMB12_08065).
- L-Arginine => L-Arginyl-tRNA(Arg). ATP + L-Arginine + tRNA(Arg) <=> AMP + Diphosphate + L-Arginyl-tRNA(Arg) (R03646, EC 6.1.1.19). Catalysed by arginyl-tRNA synthetase: argS (IPMB12_09350).
- L-Asparagine => L-Asparaginyl-tRNA(Asn). ATP + L-Asparagine + tRNA(Asn) <=> AMP + Diphosphate + L-Asparaginyl-tRNA(Asn) (R03648, EC 6.1.1.22). Catalysed by asparaginyl-tRNA synthetase: asnS (IPMB12_11525).
- L-Cysteine => L-Cysteinyl-tRNA(Cys). ATP + L-Cysteine + tRNA(Cys) <=> AMP + Diphosphate + L-Cysteinyl-tRNA(Cys) (R03650, EC 6.1.1.16). Catalysed by cysteinyl-tRNA synthetase: cysS (IPMB12_00120).
- L-Glutamine => Glutaminyl-tRNA. ATP + L-Glutamine + tRNA(Gln) <=> AMP + Diphosphate + Glutaminyl-tRNA (R03652, EC 6.1.1.18). Catalysed by glutaminyl-tRNA synthetase: glnS (IPMB12_11825).
- Glycine => Glycyl-tRNA(Gly). ATP + Glycine + tRNA(Gly) <=> AMP + Diphosphate + Glycyl-tRNA(Gly) (R03654, EC 6.1.1.14). Catalysed by glycyl-tRNA synthetase alpha chain: glyQ (IPMB12_11665); glycyl-tRNA synthetase beta chain: glyS (IPMB12_11670).
- L-Histidine => L-Histidyl-tRNA(His). ATP + L-Histidine + tRNA(His) <=> AMP + Diphosphate + L-Histidyl-tRNA(His) (R03655, EC 6.1.1.21). Catalysed by histidyl-tRNA synthetase: hisS (IPMB12_03050).
- L-Isoleucine => L-Isoleucyl-tRNA(Ile). ATP + L-Isoleucine + tRNA(Ile) <=> AMP + Diphosphate + L-Isoleucyl-tRNA(Ile) (R03656, EC 6.1.1.5). Catalysed by isoleucyl-tRNA synthetase: ileS (IPMB12_11260).
- L-Leucine => L-Leucyl-tRNA. ATP + L-Leucine + tRNA(Leu) <=> AMP + Diphosphate + L-Leucyl-tRNA (R03657, EC 6.1.1.4). Catalysed by leucyl-tRNA synthetase: leuS (IPMB12_07805).
- L-Lysine => L-Lysyl-tRNA. ATP + L-Lysine + tRNA(Lys) <=> AMP + Diphosphate + L-Lysyl-tRNA (R03658, EC 6.1.1.6). Catalysed by lysyl-tRNA synthetase, class II: lysS (IPMB12_01045).
- L-Methionine => L-Methionyl-tRNA. ATP + L-Methionine + tRNA(Met) <=> AMP + Diphosphate + L-Methionyl-tRNA (R03659, EC 6.1.1.10). Catalysed by methionyl-tRNA synthetase: metG (IPMB12_11810).
- L-Methionyl-tRNA + 10-Formyltetrahydrofolate <=> Tetrahydrofolate + N-Formylmethionyl-tRNA (R03940, EC 2.1.2.9). Catalysed by methionyl-tRNA formyltransferase: fmt (IPMB12_00810).
- L-Phenylalanine => L-Phenylalanyl-tRNA(Phe). ATP + L-Phenylalanine + tRNA(Phe) <=> AMP + Diphosphate + L-Phenylalanyl-tRNA(Phe) (R03660, EC 6.1.1.20). Catalysed by phenylalanyl-tRNA synthetase alpha chain: pheS (IPMB12_05395); phenylalanyl-tRNA synthetase beta chain: pheT (IPMB12_05400).
- L-Proline => L-Prolyl-tRNA(Pro). ATP + L-Proline + tRNA(Pro) <=> AMP + Diphosphate + L-Prolyl-tRNA(Pro) (R03661, EC 6.1.1.15). Catalysed by prolyl-tRNA synthetase: proS (IPMB12_01115).
- L-Serine => L-Seryl-tRNA(Ser). ATP + L-Serine + tRNA(Ser) <=> AMP + Diphosphate + L-Seryl-tRNA(Ser) (R03662, EC 6.1.1.11). Catalysed by seryl-tRNA synthetase: serS (IPMB12_09515).
- L-Threonine => L-Threonyl-tRNA(Thr). ATP + L-Threonine + tRNA(Thr) <=> AMP + Diphosphate + L-Threonyl-tRNA(Thr) (R03663, EC 6.1.1.3). Catalysed by threonyl-tRNA synthetase: thrS (IPMB12_05375).
- L-Tryptophan => L-Tryptophanyl-tRNA(Trp). ATP + L-Tryptophan + tRNA(Trp) <=> AMP + Diphosphate + L-Tryptophanyl-tRNA(Trp) (R03664, EC 6.1.1.2). Catalysed by tryptophanyl-tRNA synthetase: trpS (IPMB12_02235).
- L-Valine => L-Valyl-tRNA(Val). ATP + L-Valine + tRNA(Val) <=> AMP + Diphosphate + L-Valyl-tRNA(Val) (R03665, EC 6.1.1.9). Catalysed by valyl-tRNA synthetase: IPMB12_10235.
- L-Aspartate => L-Aspartyl-tRNA(Asp). tRNA(Asp) + L-Aspartate + ATP <=> L-Aspartyl-tRNA(Asp) + Diphosphate + AMP (R05577, EC 6.1.1.12). Catalysed by aspartyl-tRNA synthetase: aspS (IPMB12_05970).
- L-Glutamate => L-Glutamyl-tRNA(Glu). tRNA(Glu) + L-Glutamate + ATP <=> L-Glutamyl-tRNA(Glu) + Diphosphate + AMP (R05578, EC 6.1.1.17). Catalysed by glutamyl-tRNA synthetase: gltX (IPMB12_00475).
- L-Serine => L-Seryl-tRNA(Sec). ATP + L-Serine + tRNA(Sec) <=> AMP + Diphosphate + L-Seryl-tRNA(Sec) (R08218, EC 6.1.1.11). Catalysed by seryl-tRNA synthetase: serS.
- L-Seryl-tRNA(Sec) => L-Selenocysteinyl-tRNA(Sec). L-Seryl-tRNA(Sec) + Selenophosphoric acid <=> L-Selenocysteinyl-tRNA(Sec) + Orthophosphate (R08219, EC 2.9.1.1). Catalysed by L-seryl-tRNA(Ser) seleniumtransferase: IPMB12_03785.

## Other genes on the map
- IPMB12_00920: tRNA-Ala [K14218]
- IPMB12_01815: tRNA-Ala [K14218]
- IPMB12_04940: tRNA-Ala [K14218]
- IPMB12_06480: tRNA-Arg [K14219]
- IPMB12_08080: tRNA-Arg [K14219]
- IPMB12_08085: tRNA-Arg [K14219]
- IPMB12_08090: tRNA-Arg [K14219]
- IPMB12_08955: tRNA-Arg [K14219]
- IPMB12_03885: tRNA-Asn [K14220]
- IPMB12_08040: tRNA-Asn [K14220]
- IPMB12_04955: tRNA-Asp [K14221]
- IPMB12_09015: tRNA-Asp [K14221]
- IPMB12_06590: tRNA-Cys [K14222]
- IPMB12_08820: tRNA-Gln [K14223]
- IPMB12_02525: tRNA-Glu [K14224]
- IPMB12_03350: tRNA-Glu [K14224]
- IPMB12_03455: tRNA-Gly [K14225]
- IPMB12_07165: tRNA-Gly [K14225]
- IPMB12_10750: tRNA-Gly [K14225]
- IPMB12_01315: tRNA-His [K14226]
- IPMB12_01810: tRNA-Ile [K14227]
- IPMB12_04935: tRNA-Ile [K14227]
- IPMB12_08825: tRNA-Leu [K14228]
- IPMB12_10205: tRNA-Leu [K14228]
- IPMB12_10745: tRNA-Leu [K14228]
- IPMB12_11455: tRNA-Leu [K14228]
- IPMB12_04155: tRNA-Lys [K14229]
- IPMB12_08005: tRNA-Lys [K14229]
- IPMB12_10315: tRNA-Lys [K14229]
- IPMB12_02625: tRNA-Met [K14230]
- IPMB12_08220: tRNA-Ile [K14230]
- IPMB12_08830: tRNA-Met [K14230]
- IPMB12_11450: tRNA-Met [K14230]
- IPMB12_01875: tRNA-Phe [K14231]
- IPMB12_00240: tRNA-Pro [K14232]
- IPMB12_01310: tRNA-Pro [K14232]
- IPMB12_04810: tRNA-Ser [K14233]
- IPMB12_08075: tRNA-Ser [K14233]
- IPMB12_11560: tRNA-Ser [K14233]
- IPMB12_03445: tRNA-Thr [K14234]
- IPMB12_03460: tRNA-Thr [K14234]
- IPMB12_04960: tRNA-Trp [K14235]
- IPMB12_03450: tRNA-Tyr [K14236]
- IPMB12_04160: tRNA-Val [K14237]
- IPMB12_04165: tRNA-Val [K14237]
- IPMB12_06430: tRNA-Val [K14237]
